UDP-N-acetyl-alpha-D-glucosamine biosynthesis in Sphingobium chungbukense

Class: Nucleotide-sugar biosynthesis. Proteins placed by automatic annotation (unreviewed entries).

Sub-pathway: UDP-N-acetyl-alpha-D-glucosamine from N-acetyl-alpha-D-glucosamine 1-phosphate
Step 1 of 1: UDP-N-acetylglucosamine diphosphorylase (EC 2.7.7.23); glucosamine-1-phosphate N-acetyltransferase (EC 2.3.1.157). Genes: glmU (YP76_16165, A0A0M3AMN8)
  N-acetyl-alpha-D-glucosamine 1-phosphate + UTP + H(+) = UDP-N-acetyl-alpha-D-glucosamine + diphosphate [RHEA:13509]
  alpha-D-glucosamine 1-phosphate + acetyl-CoA = N-acetyl-alpha-D-glucosamine 1-phosphate + CoA + H(+) [RHEA:13725]
